Organism: Sphingomonas lacunae. Proteins placed by automatic annotation (unreviewed entries).

Other members. Genes: GV829_07840 (A0A6M4AZA6)

Pathway: S-adenosyl-L-methionine biosynthesis (amino-acid biosynthesis) in Sphingomonas lacunae.
